L-isoleucine biosynthesis in Ktedonobacter racemifer DSM 44963

Class: Amino-acid biosynthesis. Proteins placed by automatic annotation (unreviewed entries).

Sub-pathway: L-isoleucine from 2-oxobutanoate
Step 1 of 4: acetolactate synthase (EC 2.2.1.6). Genes: Krac_10997 (D6TJ33), Krac_10998 (D6TJ34)
  2 pyruvate + H(+) = (2S)-2-acetolactate + CO2 [RHEA:25249]
Step 2 of 4: ketol-acid reductoisomerase (NADP(+)) (EC 1.1.1.86); ketol-acid reductoisomerase [NAD(P)(+)] (EC 1.1.1.383). Genes: ilvC (Krac_10996, D6TJ32)
  (2R)-2,3-dihydroxy-3-methylbutanoate + NADP(+) = (2S)-2-acetolactate + NADPH + H(+) [RHEA:22068]
  (2R,3R)-2,3-dihydroxy-3-methylpentanoate + NADP(+) = (S)-2-ethyl-2-hydroxy-3-oxobutanoate + NADPH + H(+) [RHEA:13493]
Step 3 of 4: dihydroxy-acid dehydratase (EC 4.2.1.9). Genes: ilvD (Krac_4231, D6TS84)
  (2R)-2,3-dihydroxy-3-methylbutanoate = 3-methyl-2-oxobutanoate + H2O [RHEA:24809]
  (2R,3R)-2,3-dihydroxy-3-methylpentanoate = (S)-3-methyl-2-oxopentanoate + H2O [RHEA:27694]
Step 3 of 4: dihydroxy-acid dehydratase (EC 4.2.1.9). Genes: ilvD (Krac_11801, D6TDQ9)
  (2R,3R)-2,3-dihydroxy-3-methylpentanoate = (S)-3-methyl-2-oxopentanoate + H2O [RHEA:27694]
  (2R)-2,3-dihydroxy-3-methylbutanoate = 3-methyl-2-oxobutanoate + H2O [RHEA:24809]
Step 4 of 4: branched-chain-amino-acid transaminase (EC 2.6.1.42). Genes: ilvE (Krac_12493, D6THB0)
  L-leucine + 2-oxoglutarate = 4-methyl-2-oxopentanoate + L-glutamate [RHEA:18321]
  L-valine + 2-oxoglutarate = 3-methyl-2-oxobutanoate + L-glutamate [RHEA:24813]
  L-isoleucine + 2-oxoglutarate = (S)-3-methyl-2-oxopentanoate + L-glutamate [RHEA:24801]

Not placed at a step:
Other members. Genes: Krac_9158 (D6TRA8)
